Organism: Methyloprofundus sedimenti. Proteins placed by automatic annotation (unreviewed entries).

Sub-pathway: protein N(6)-(lipoyl)lysine from octanoyl-[acyl-carrier-protein]
Step 1 of 2: lipoyl(octanoyl) transferase (EC 2.3.1.181). Genes: lipB (AU255_13800, A0A1V8M3Q6)
  octanoyl-[ACP] + L-lysyl-[protein] = N(6)-octanoyl-L-lysyl-[protein] + holo-[ACP] + H(+) [RHEA:17665]
Step 2 of 2: lipoyl synthase (EC 2.8.1.8). Genes: lipA (AU255_05545, A0A1V8M725)
  [[Fe-S] cluster scaffold protein carrying a second [4Fe-4S](2+) cluster] + N(6)-octanoyl-L-lysyl-[protein] + 2 oxidized [2Fe-2S]-[ferredoxin] + 2 S-adenosyl-L-methionine + 4 H(+) = [[Fe-S] cluster scaffold protein] + N(6)-[(R)-dihydrolipoyl]-L-lysyl-[protein] + 4 Fe(3+) + 2 hydrogen sulfide + 2 5'-deoxyadenosine + 2 L-methionine + 2 reduced [2Fe-2S]-[ferredoxin] [RHEA:16585]

Pathway: protein lipoylation via endogenous pathway (protein modification) in Methyloprofundus sedimenti.
